1,2-propanediol degradation in Paenibacillus ginsengarvi

Class: Polyol metabolism. Proteins placed by automatic annotation (unreviewed entries).

Member: phosphate propanoyltransferase (EC 2.3.1.222). Genes: pduL (D7M11_00260, A0A3B0CNC1)
  propanoyl-CoA + phosphate = propanoyl phosphate + CoA [RHEA:28046]
